One subsystem of AGORA2 Lachnospiraceae nov ERR1203967, a genome-scale metabolic model of Lachnospiraceae nov ERR1203967, version 2.01: 4 reactions and 5 genes.
Reactions are grouped by the subsystem they have in other AGORA2 strains.

1. GTP diphosphokinase, EC 2.7.6.5
   ATP + GTP => AMP + Guanosine 3-diphosphate 5-triphosphate + H+  (cytoplasm)
   Genes: ERR1203967.contigs.RAST.CDS.969 or ERR1203967.contigs.RAST.CDS.518 or ERR1203967.contigs.RAST.CDS.2869
   MetaNetX MNXR69192

2. 5-Nucleotidase (dTMP), EC 3.1.3.35, 3.1.3.5, 3.1.3.89
   H2O + NMN => phosphate + N-Ribosylnicotinamide  (cytoplasm)
   Genes: ERR1203967.contigs.RAST.CDS.2578
   MetaNetX MNXR15016

3. Riboflavin Kinase, EC 2.7.1.26
   ATP + Riboflavin => ADP + FMN + H+  (cytoplasm)
   Genes: ERR1203967.contigs.RAST.CDS.1453 and ERR1203967.contigs.RAST.CDS.1453
   KEGG R00549; MetaNetX MNXR103429

4. FMN Adenylyltransferase, EC 2.7.7.2
   ATP + FMN + H+ => FAD + Diphosphate  (cytoplasm)
   Genes: ERR1203967.contigs.RAST.CDS.1453 and ERR1203967.contigs.RAST.CDS.1453
   Rhea 17240; KEGG R00161; MetaNetX MNXR95501

Genes: ERR1203967.contigs.RAST.CDS.1453, ERR1203967.contigs.RAST.CDS.969, ERR1203967.contigs.RAST.CDS.518, ERR1203967.contigs.RAST.CDS.2869, ERR1203967.contigs.RAST.CDS.2578

Subsystem: Vitamin B2 metabolism